Pathway: Valine, leucine and isoleucine biosynthesis - Salvia hispanica (chia)
KEGG pathway shis00290
Organism: Salvia hispanica (chia) (Eukaryotes > Plants > Eudicots > Mint family)
Derived from the reference map by orthology, which does not show that the pathway is active here.
Class: Metabolism > Amino acid metabolism

## Valine/isoleucine biosynthesis, pyruvate => valine / 2-oxobutanoate => isoleucine (module M00019, complete in this genome)
1. Pyruvate => (S)-2-Acetolactate. (S)-2-Acetolactate + CO2 <=> 2 Pyruvate (R00226, EC 2.2.1.6). Catalysed by acetolactate synthase I/II/III large subunit: 125188672, 125195690, 125199514, 125215422; acetolactate synthase I/III small subunit: 125190182, 125224019.
2. (S)-2-Acetolactate <=> 3-Hydroxy-3-methyl-2-oxobutanoic acid (R05071, EC 1.1.1.86). Catalysed by ketol-acid reductoisomerase: 125186869, 125196074.
3. 3-Hydroxy-3-methyl-2-oxobutanoic acid <=> (R)-2,3-Dihydroxy-3-methylbutanoate. (R)-2,3-Dihydroxy-3-methylbutanoate + NADP+ <=> 3-Hydroxy-3-methyl-2-oxobutanoic acid + NADPH + H+ (R04440, EC 1.1.1.86). Catalysed by ketol-acid reductoisomerase: 125186869, 125196074.
* Alternative to steps 2-3: (S)-2-Acetolactate => (R)-2,3-Dihydroxy-3-methylbutanoate. (R)-2,3-Dihydroxy-3-methylbutanoate + NADP+ <=> (S)-2-Acetolactate + NADPH + H+ (R04439, EC 1.1.1.86). Catalysed by ketol-acid reductoisomerase: 125186869, 125196074.
4. (R)-2,3-Dihydroxy-3-methylbutanoate => 3-Methyl-2-oxobutanoic acid. (R)-2,3-Dihydroxy-3-methylbutanoate <=> 3-Methyl-2-oxobutanoic acid + H2O (R04441, EC 4.2.1.9). Catalysed by dihydroxy-acid dehydratase: 125196398.
5. 3-Methyl-2-oxobutanoic acid => L-Valine. L-Valine + 2-Oxoglutarate <=> 3-Methyl-2-oxobutanoic acid + L-Glutamate (R01214, EC 2.6.1.42). Catalysed by branched-chain amino acid aminotransferase: 125201571, 125202709, 125203101.
6. New starting compound: 2-Oxobutanoate => (S)-2-Aceto-2-hydroxybutanoate. Pyruvate + 2-Oxobutanoate <=> (S)-2-Aceto-2-hydroxybutanoate + CO2 (R08648, EC 2.2.1.6). Catalysed by acetolactate synthase I/II/III large subunit: 125188672, 125195690, 125199514, 125215422; acetolactate synthase I/III small subunit: 125190182, 125224019.
7. (S)-2-Aceto-2-hydroxybutanoate <=> (R)-3-Hydroxy-3-methyl-2-oxopentanoate (R05069, EC 1.1.1.86). Catalysed by ketol-acid reductoisomerase: 125186869, 125196074.
8. (R)-3-Hydroxy-3-methyl-2-oxopentanoate <=> (R)-2,3-Dihydroxy-3-methylpentanoate. (R)-2,3-Dihydroxy-3-methylpentanoate + NADP+ <=> (R)-3-Hydroxy-3-methyl-2-oxopentanoate + NADPH + H+ (R05068, EC 1.1.1.86). Catalysed by ketol-acid reductoisomerase: 125186869, 125196074.
9. (R)-2,3-Dihydroxy-3-methylpentanoate => (S)-3-Methyl-2-oxopentanoic acid. (R)-2,3-Dihydroxy-3-methylpentanoate <=> (S)-3-Methyl-2-oxopentanoic acid + H2O (R05070, EC 4.2.1.9). Catalysed by dihydroxy-acid dehydratase: 125196398.
10. (S)-3-Methyl-2-oxopentanoic acid => L-Isoleucine. L-Isoleucine + 2-Oxoglutarate <=> (S)-3-Methyl-2-oxopentanoic acid + L-Glutamate (R02199, EC 2.6.1.42). Catalysed by branched-chain amino acid aminotransferase: 125201571, 125202709, 125203101.

## Leucine biosynthesis, 2-oxoisovalerate => 2-oxoisocaproate (module M00432, complete in this genome)
1. 3-Methyl-2-oxobutanoic acid + Acetyl-CoA => alpha-Isopropylmalate. alpha-Isopropylmalate + CoA <=> Acetyl-CoA + 3-Methyl-2-oxobutanoic acid + H2O (R01213, EC 2.3.3.13). Catalysed by 2-isopropylmalate synthase: 125204321, 125220412, 125222724.
2. alpha-Isopropylmalate <=> (2R,3S)-3-Isopropylmalate. alpha-Isopropylmalate <=> 2-Isopropylmaleate + H2O (R03968, EC 4.2.1.33). Catalysed by 3-isopropylmalate/(R)-2-methylmalate dehydratase large subunit: 125197156, 125222311; 3-isopropylmalate/(R)-2-methylmalate dehydratase small subunit: 125220415, 125220417. Then: (2R,3S)-3-Isopropylmalate <=> 2-Isopropylmaleate + H2O (R04001, EC 4.2.1.33). Catalysed by 3-isopropylmalate/(R)-2-methylmalate dehydratase large subunit: 125197156, 125222311; 3-isopropylmalate/(R)-2-methylmalate dehydratase small subunit: 125220415, 125220417.
3. (2R,3S)-3-Isopropylmalate => 4-Methyl-2-oxopentanoate. (2R,3S)-3-Isopropylmalate + NAD+ <=> (2S)-2-Isopropyl-3-oxosuccinate + NADH + H+ (R04426, EC 1.1.1.85). Catalysed by 3-isopropylmalate dehydrogenase: 125205381. Then: 4-Methyl-2-oxopentanoate + CO2 <=> (2S)-2-Isopropyl-3-oxosuccinate (R01652). Non-enzymatic.

## Isoleucine biosynthesis, pyruvate => 2-oxobutanoate (module M00535, partly present)
1. Pyruvate => (R)-2-Methylmalate. Reaction R07399. No gene is listed for this step.
2. (R)-2-Methylmalate => 2-Methylmaleate. (R)-2-Methylmalate <=> 2-Methylmaleate + H2O (R03896, EC 4.2.1.35). Catalysed by 3-isopropylmalate/(R)-2-methylmalate dehydratase large subunit: 125197156, 125222311; 3-isopropylmalate/(R)-2-methylmalate dehydratase small subunit: 125220415, 125220417.
3. 2-Methylmaleate => D-erythro-3-Methylmalate. 2-Methylmaleate + H2O <=> D-erythro-3-Methylmalate (R03898, EC 4.2.1.35). Catalysed by 3-isopropylmalate/(R)-2-methylmalate dehydratase large subunit: 125197156, 125222311; 3-isopropylmalate/(R)-2-methylmalate dehydratase small subunit: 125220415, 125220417.
4. D-erythro-3-Methylmalate => 2-Oxobutanoate. 2-Oxobutanoate + CO2 + NADH + H+ <=> D-erythro-3-Methylmalate + NAD+ (R00994, EC 1.1.1.85). Catalysed by 3-isopropylmalate dehydrogenase: 125205381.

## Further reactions
* L-Threonine => 2-Oxobutanoate. L-Threonine <=> 2-Oxobutanoate + Ammonia (R00996, EC 4.3.1.19). Catalysed by threonine dehydratase: 125219526, 125201389.
* L-Leucine <=> 4-Methyl-2-oxopentanoate. L-Leucine + 2-Oxoglutarate <=> 4-Methyl-2-oxopentanoate + L-Glutamate (R01090, EC 2.6.1.42). Catalysed by branched-chain amino acid aminotransferase: 125201571, 125202709, 125203101.

## Modules complete in this genome
* Valine/isoleucine biosynthesis, pyruvate => valine / 2-oxobutanoate => isoleucine (M00019)
* Isoleucine biosynthesis, threonine => 2-oxobutanoate => isoleucine (M00570)
* Leucine biosynthesis, 2-oxoisovalerate => 2-oxoisocaproate (M00432)
